Pathway: Valine, leucine and isoleucine biosynthesis - Stenotrophomonas indicatrix
KEGG pathway sinc00290
Organism: Stenotrophomonas indicatrix (Prokaryotes > Bacteria > other Gammaproteobacteria > Stenotrophomonas)
Genes are placed on KEGG's reference pathway by orthology. The organism may not use every step.
Class: Metabolism > Amino acid metabolism

[Valine/isoleucine biosynthesis, pyruvate => valine / 2-oxobutanoate => isoleucine (module M00019, complete in this genome)]
Step 1: Pyruvate => (S)-2-Acetolactate. (S)-2-Acetolactate + CO2 <=> 2 Pyruvate (R00226, EC 2.2.1.6). Catalysed by acetolactate synthase I/II/III large subunit: budB (DAIF1_19970), ilvG (DAIF1_34470); acetolactate synthase II small subunit: DAIF1_34480.
Step 2: (S)-2-Acetolactate <=> 3-Hydroxy-3-methyl-2-oxobutanoic acid (R05071, EC 1.1.1.86). Catalysed by ketol-acid reductoisomerase: ilvC (DAIF1_34460).
Step 3: 3-Hydroxy-3-methyl-2-oxobutanoic acid <=> (R)-2,3-Dihydroxy-3-methylbutanoate. (R)-2,3-Dihydroxy-3-methylbutanoate + NADP+ <=> 3-Hydroxy-3-methyl-2-oxobutanoic acid + NADPH + H+ (R04440, EC 1.1.1.86). Catalysed by ketol-acid reductoisomerase: ilvC.
- Alternative to steps 2-3: (S)-2-Acetolactate => (R)-2,3-Dihydroxy-3-methylbutanoate. (R)-2,3-Dihydroxy-3-methylbutanoate + NADP+ <=> (S)-2-Acetolactate + NADPH + H+ (R04439, EC 1.1.1.86). Catalysed by ketol-acid reductoisomerase: ilvC.
Step 4: (R)-2,3-Dihydroxy-3-methylbutanoate => 3-Methyl-2-oxobutanoic acid. (R)-2,3-Dihydroxy-3-methylbutanoate <=> 3-Methyl-2-oxobutanoic acid + H2O (R04441, EC 4.2.1.9). Catalysed by dihydroxy-acid dehydratase: ilvD (DAIF1_39940).
Step 5: 3-Methyl-2-oxobutanoic acid => L-Valine. L-Valine + 2-Oxoglutarate <=> 3-Methyl-2-oxobutanoic acid + L-Glutamate (R01214, EC 2.6.1.42). Catalysed by branched-chain amino acid aminotransferase: ilvE (DAIF1_07680).
Step 6: New starting compound: 2-Oxobutanoate => (S)-2-Aceto-2-hydroxybutanoate. Pyruvate + 2-Oxobutanoate <=> (S)-2-Aceto-2-hydroxybutanoate + CO2 (R08648, EC 2.2.1.6). Catalysed by acetolactate synthase I/II/III large subunit: budB, ilvG; acetolactate synthase II small subunit: DAIF1_34480.
Step 7: (S)-2-Aceto-2-hydroxybutanoate <=> (R)-3-Hydroxy-3-methyl-2-oxopentanoate (R05069, EC 1.1.1.86). Catalysed by ketol-acid reductoisomerase: ilvC.
Step 8: (R)-3-Hydroxy-3-methyl-2-oxopentanoate <=> (R)-2,3-Dihydroxy-3-methylpentanoate. (R)-2,3-Dihydroxy-3-methylpentanoate + NADP+ <=> (R)-3-Hydroxy-3-methyl-2-oxopentanoate + NADPH + H+ (R05068, EC 1.1.1.86). Catalysed by ketol-acid reductoisomerase: ilvC.
Step 9: (R)-2,3-Dihydroxy-3-methylpentanoate => (S)-3-Methyl-2-oxopentanoic acid. (R)-2,3-Dihydroxy-3-methylpentanoate <=> (S)-3-Methyl-2-oxopentanoic acid + H2O (R05070, EC 4.2.1.9). Catalysed by dihydroxy-acid dehydratase: ilvD.
Step 10: (S)-3-Methyl-2-oxopentanoic acid => L-Isoleucine. L-Isoleucine + 2-Oxoglutarate <=> (S)-3-Methyl-2-oxopentanoic acid + L-Glutamate (R02199, EC 2.6.1.42). Catalysed by branched-chain amino acid aminotransferase: ilvE.

[Leucine biosynthesis, 2-oxoisovalerate => 2-oxoisocaproate (module M00432, complete in this genome)]
Step 1: 3-Methyl-2-oxobutanoic acid + Acetyl-CoA => alpha-Isopropylmalate. alpha-Isopropylmalate + CoA <=> Acetyl-CoA + 3-Methyl-2-oxobutanoic acid + H2O (R01213, EC 2.3.3.13). Catalysed by 2-isopropylmalate synthase: leuA (DAIF1_34510).
Step 2: alpha-Isopropylmalate <=> (2R,3S)-3-Isopropylmalate. alpha-Isopropylmalate <=> 2-Isopropylmaleate + H2O (R03968, EC 4.2.1.33). Catalysed by 3-isopropylmalate/(R)-2-methylmalate dehydratase large subunit: leuC (DAIF1_34530); 3-isopropylmalate/(R)-2-methylmalate dehydratase small subunit: leuD (DAIF1_34540). Then: (2R,3S)-3-Isopropylmalate <=> 2-Isopropylmaleate + H2O (R04001, EC 4.2.1.33). Catalysed by 3-isopropylmalate/(R)-2-methylmalate dehydratase large subunit: leuC; 3-isopropylmalate/(R)-2-methylmalate dehydratase small subunit: leuD.
Step 3: (2R,3S)-3-Isopropylmalate => 4-Methyl-2-oxopentanoate. (2R,3S)-3-Isopropylmalate + NAD+ <=> (2S)-2-Isopropyl-3-oxosuccinate + NADH + H+ (R04426, EC 1.1.1.85). Catalysed by 3-isopropylmalate dehydrogenase: leuB (DAIF1_34550). Then: 4-Methyl-2-oxopentanoate + CO2 <=> (2S)-2-Isopropyl-3-oxosuccinate (R01652). Non-enzymatic.

[Isoleucine biosynthesis, pyruvate => 2-oxobutanoate (module M00535, partly present)]
Step 1: Pyruvate => (R)-2-Methylmalate. Reaction R07399. No gene is listed for this step.
Step 2: (R)-2-Methylmalate => 2-Methylmaleate. (R)-2-Methylmalate <=> 2-Methylmaleate + H2O (R03896, EC 4.2.1.35). Catalysed by 3-isopropylmalate/(R)-2-methylmalate dehydratase large subunit: leuC; 3-isopropylmalate/(R)-2-methylmalate dehydratase small subunit: leuD.
Step 3: 2-Methylmaleate => D-erythro-3-Methylmalate. 2-Methylmaleate + H2O <=> D-erythro-3-Methylmalate (R03898, EC 4.2.1.35). Catalysed by 3-isopropylmalate/(R)-2-methylmalate dehydratase large subunit: leuC; 3-isopropylmalate/(R)-2-methylmalate dehydratase small subunit: leuD.
Step 4: D-erythro-3-Methylmalate => 2-Oxobutanoate. 2-Oxobutanoate + CO2 + NADH + H+ <=> D-erythro-3-Methylmalate + NAD+ (R00994, EC 1.1.1.85). Catalysed by 3-isopropylmalate dehydrogenase: leuB.

[Further reactions]
- L-Threonine => 2-Oxobutanoate. L-Threonine <=> 2-Oxobutanoate + Ammonia (R00996, EC 4.3.1.19). Catalysed by threonine dehydratase: tdcB (DAIF1_34500), thadh (DAIF1_39810).
- 3-Methyl-2-oxobutanoic acid <=> L-Valine. L-Valine + Pyruvate <=> 3-Methyl-2-oxobutanoic acid + L-Alanine (R01215, EC 2.6.1.66). Catalysed by alanine-synthesizing transaminase: alaA (DAIF1_34880).
- 3-Methyl-2-oxobutanoic acid => L-Valine. L-Valine + H2O + NAD+ <=> 3-Methyl-2-oxobutanoic acid + Ammonia + NADH + H+ (R01434, EC 1.4.1.9). Catalysed by leucine dehydrogenase: ldh (DAIF1_30740).
- (S)-3-Methyl-2-oxopentanoic acid => L-Isoleucine. L-Isoleucine + NAD+ + H2O <=> (S)-3-Methyl-2-oxopentanoic acid + Ammonia + NADH + H+ (R02196, EC 1.4.1.9). Catalysed by leucine dehydrogenase: ldh.
- L-Leucine <=> 4-Methyl-2-oxopentanoate. L-Leucine + H2O + NAD+ <=> 4-Methyl-2-oxopentanoate + Ammonia + NADH + H+ (R01088, EC 1.4.1.9). Catalysed by leucine dehydrogenase: ldh.
- L-Leucine <=> 4-Methyl-2-oxopentanoate. L-Leucine + 2-Oxoglutarate <=> 4-Methyl-2-oxopentanoate + L-Glutamate (R01090, EC 2.6.1.42). Catalysed by branched-chain amino acid aminotransferase: ilvE.

[Compounds on the reference map, across all species]
Pyruvate; Acetyl-CoA; 2-Oxobutanoate; L-Leucine; 3-Methyl-2-oxobutanoic acid; L-Valine; L-Threonine; 4-Methyl-2-oxopentanoate; L-Isoleucine; (S)-3-Methyl-2-oxopentanoic acid; 2-Methylmaleate; alpha-Isopropylmalate; (R)-2-Methylmalate; 2-Isopropylmaleate; 3-Hydroxy-3-methyl-2-oxobutanoic acid; (2S)-2-Isopropyl-3-oxosuccinate; (R)-2,3-Dihydroxy-3-methylbutanoate; (2R,3S)-3-Isopropylmalate; (S)-2-Aceto-2-hydroxybutanoate; (R)-2,3-Dihydroxy-3-methylpentanoate; (S)-2-Acetolactate; D-erythro-3-Methylmalate; (R)-3-Hydroxy-3-methyl-2-oxopentanoate

[Modules complete in this genome]
- Valine/isoleucine biosynthesis, pyruvate => valine / 2-oxobutanoate => isoleucine (M00019)
- Isoleucine biosynthesis, threonine => 2-oxobutanoate => isoleucine (M00570)
- Leucine biosynthesis, 2-oxoisovalerate => 2-oxoisocaproate (M00432)

[Related pathways]
- Glycine, serine and threonine metabolism; Valine, leucine and isoleucine degradation; Pyruvate metabolism
